# Photosynthesis > photophosphorylation > chlororespiration > NADH dehydrogenase-like (NDH) complex > subcomplex A > component NdhJ

Organism: Aegilops tauschii
Source: MapMan bin assignment (PLAZA 5.0)

Genes assigned to this bin (5):
- AET1Gv20347300
- AET1Gv20449400
- AET1Gv20517800
- AET2Gv21209700
- AET5Gv20014100

Identifier: 1.1.8.1.2.3
Parent bin: Photosynthesis > photophosphorylation > chlororespiration > NADH dehydrogenase-like (NDH) complex > subcomplex A
